homogalacturonan biosynthesis

Organism: Hordeum vulgare subsp. vulgare
Source: BarleyCyc enzyme list, placed on PMN pathways by enzyme name (computationally predicted pathway/genome database)

Identifier: PWY-1061
Synonyms: pectin biosynthesis
Pathway class: Primary Cell Wall; Polysaccharide Biosynthesis
Linked pathways: UDP-α-D-galacturonate -> UDP-α-D-galacturonate biosynthesis II (from D-galacturonate) -> UDP-α-D-galacturonate biosynthesis I (from UDP-D-glucuronate)
Evidence in the reference record: experimental
References: PMID 11554482, 11553763, 10482684, 10805450, 15563616

Summary (from the reference record of this pathway):
Homogalacturonan (HGA) is a linear chain of 1,4-linked a-D-galacturonic acid residues in which some of the carboxyl groups are methyl esterified. HGA accounts for up to 60% of the pectin found in primary cell walls of all plants. To synthesize HGA, UDP-galacturonate is formed from UDP-glucuronate in the cytosol. UDP- galacturonate is then transported into the Golgi by a proposed UDP- galacturonate:UMP antiporter. The galacturonate residue is transferred onto a growing HGA chain. Some of the newly added galacturonate residues are methyl esterifed at the C-6 carboxyl group. Vesicles containing the newly synthesized HGA are targeted to and fuse with the plasmamembrane thereby releasing the HGA into the exocellular space for subsequent incorporation into the wall.

Steps:
1. a homogalacturonan + UDP-α-D-galacturonate => a homogalacturonan + UDP (EC 2.4.1.43; 2.4.1.43-RXN)
   enzyme: UDP-D-galacturonate:1,4-a-poly-D-galacturonate 4-a-D-galacturonosyltransferase, encoded by HORVU.MOREX.r3.5HG0489550, HORVU.MOREX.r3.2HG0118740, HORVU.MOREX.r3.3HG0286250, HORVU.MOREX.r3.4HG0397410, HORVU.MOREX.r3.5HG0498770, HORVU.MOREX.r3.7HG0666340, HORVU.MOREX.r3.7HG0667280, HORVU.MOREX.r3.7HG0668680, HORVU.MOREX.r3.7HG0751510, HORVU.MOREX.r3.7HG0677820, HORVU.MOREX.r3.1HG0083170, HORVU.MOREX.r3.4HG0334190, HORVU.MOREX.r3.4HG0334870, HORVU.MOREX.r3.2HG0183880, HORVU.MOREX.r3.5HG0440130, HORVU.MOREX.r3.6HG0615220, HORVU.MOREX.r3.6HG0616130, HORVU.MOREX.r3.2HG0207170, HORVU.MOREX.r3.5HG0463670, HORVU.MOREX.r3.4HG0372700, HORVU.MOREX.r3.4HG0377020, HORVU.MOREX.r3.4HG0379320, HORVU.MOREX.r3.4HG0383410, HORVU.MOREX.r3.2HG0111640
2. S-adenosyl-L-methionine + a homogalacturonan => methyl-esterified homogalacturonan + S-adenosyl-L-homocysteine + H+ (EC 2.1.1; RXN-2081)
   no enzyme is linked to this step in the database

Genes (24): HORVU.MOREX.r3.5HG0489550, HORVU.MOREX.r3.2HG0118740, HORVU.MOREX.r3.3HG0286250, HORVU.MOREX.r3.4HG0397410, HORVU.MOREX.r3.5HG0498770, HORVU.MOREX.r3.7HG0666340, HORVU.MOREX.r3.7HG0667280, HORVU.MOREX.r3.7HG0668680, HORVU.MOREX.r3.7HG0751510, HORVU.MOREX.r3.7HG0677820, HORVU.MOREX.r3.1HG0083170, HORVU.MOREX.r3.4HG0334190, HORVU.MOREX.r3.4HG0334870, HORVU.MOREX.r3.2HG0183880, HORVU.MOREX.r3.5HG0440130, HORVU.MOREX.r3.6HG0615220, HORVU.MOREX.r3.6HG0616130, HORVU.MOREX.r3.2HG0207170, HORVU.MOREX.r3.5HG0463670, HORVU.MOREX.r3.4HG0372700, HORVU.MOREX.r3.4HG0377020, HORVU.MOREX.r3.4HG0379320, HORVU.MOREX.r3.4HG0383410, HORVU.MOREX.r3.2HG0111640
